Regulon: Tp5g23630 targets
Species: Thellungiella parvula
Database: PlantRegMap
Method: promoter motif matches that lie in conserved elements or pass the FunTFBS conservation filter

Targets with a functional binding site (FunTFBS) (238):
Tp6g36490, Tp6g34400, Tp5g15650, Tp5g09480, Tp5g29860, Tp7g30410, Tp3g06480, Tp4g21830, Tp2g14520, Tp5g30760, Tp7g01380, Tp6g12990, Tp5g35170, Tp5g06750, Tp3g01810, Tp1g16660, Tp5g01250, Tp1g23640, Tp6g13300, Tp6g33350, Tp6g26140, Tp2g11830, Tp6g33270, Tp1g01080, Tp7g31350,
Tp2g18970, Tp2g04710, Tp5g23750, Tp3g05910, Tp6g27270, Tp4g01300, Tp6g30970, Tp6g25840, Tp2g01480, Tp6g15240, Tp2g29450, Tp6g29960, Tp1g28870, Tp5g19910, Tp3g08000, Tp4g05560, Tp6g06300, Tp5g22270, Tp5g35090, Tp6g17500, Tp3g03490, Tp1g22060, Tp1g14240, Tp3g05990, Tp1g23720,
Tp4g19940, Tp1g07480, Tp2g08590, Tp7g24230, Tp3g33570, Tp6g17520, Tp1g09710, Tp6g19900, Tp6g39450, Tp1g03760, Tp3g10510, Tp4g08630, Tp2g27460, Tp6g13910, Tp4g29050, Tp4g19560, Tp1g13220, Tp2g10330, Tp2g11900, Tp6g04310, Tp4g20760, Tp1g07390, Tp5g26500, Tp4g26200, Tp1g04630,
Tp1g28860, Tp6g34850, Tp3g16020, Tp4g20840, Tp6g20090, Tp5g25060, Tp5g35080, Tp5g13690, Tp5g22580, Tp3g08660, Tp1g17830, Tp5g05130, Tp4g28920, Tp7g22830, Tp7g31730, Tp5g14550, Tp7g32480, Tp6g32280, Tp4g00860, Tp5g33930, Tp2g16520, Tp1g28240, Tp1g28360, Tp5g11810, Tp7g31970,
Tp5g28650, Tp1g02420, Tp3g00700, Tp4g21640, Tp7g22230, Tp2g13570, Tp7g29950, Tp3g24630, Tp2g22450, Tp1g14580, Tp1g07780, Tp1g09540, Tp4g13880, Tp5g08510, Tp6g34860, Tp4g11270, Tp6g28120, Tp1g12700, Tp6g40490, Tp6g17980, Tp4g14920, Tp6g22600, Tp5g05020, Tp1g13250, Tp3g07740,
Tp1g36650, Tp1g21690, Tp4g28080, Tp6g34350, Tp1g30140, Tp3g14510, Tp2g21200, Tp3g14920, Tp3g20460, Tp7g16100, Tp3g06000, Tp4g17910, Tp1g09070, Tp1g17870, Tp7g10090, Tp3g20680, Tp1g27580, Tp7g14220, Tp3g02140, Tp3g10970, Tp6g24420, Tp7g35800, Tp1g18190, Tp1g05570, Tp2g13330,
Tp5g06650, Tp6g25040, Tp3g03290, Tp6g22910, Tp5g24190, Tp7g18310, Tp5g35010, Tp6g28900, Tp5g06080, Tp1g09700, Tp2g27710, Tp5g04270, Tp6g32290, Tp5g02340, Tp5g12980, Tp1g16060, Tp1g23230, Tp6g15590, Tp6g40930, Tp6g38220, Tp4g11710, Tp4g13150, Tp3g08990, Tp1g16400, Tp1g02990,
Tp6g19910, Tp6g17990, Tp2g30450, Tp5g29140, Tp7g33230, Tp5g10950, Tp1g38610, Tp1g40280, Tp1g36480, Tp7g11500, Tp6g13310, Tp4g20430, Tp2g14060, Tp3g10820, Tp3g00430, Tp1g17820, Tp6g19080, Tp1g35530, Tp2g23970, Tp3g03440, Tp1g29390, Tp1g41480, Tp1g19140, Tp4g13620, Tp5g36040,
Tp2g21460, Tp4g04120, Tp7g35280, Tp6g14600, Tp3g05140, Tp7g25960, Tp3g16620, Tp5g01180, Tp7g18010, Tp2g27040, Tp2g29120, Tp1g01860, Tp2g29500, Tp6g29470, Tp6g22900, Tp1g19130, Tp5g26380, Tp1g10720, Tp5g01790, Tp1g14430, Tp7g29030, Tp7g24820, Tp2g12930, Tp1g22380, Tp6g26980,
Tp2g12680, Tp5g22070, Tp4g27680, Tp7g33770, Tp6g23600, Tp6g18450, Tp3g01770, Tp3g18830, Tp5g14050, Tp6g02820, Tp5g28380, Tp5g04260, Tp5g10140

Targets with a motif in a conserved element (709):
Tp1g00020, Tp1g00090, Tp1g00110, Tp1g00160, Tp1g00170, Tp1g00180, Tp1g00360, Tp1g00790, Tp1g00860, Tp1g01650, Tp1g01660, Tp1g01710, Tp1g01920, Tp1g02430, Tp1g02460, Tp1g02520, Tp1g02560, Tp1g02750, Tp1g02770, Tp1g02850, Tp1g03230, Tp1g03770, Tp1g04540, Tp1g04610, Tp1g05450,
Tp1g05610, Tp1g05620, Tp1g05830, Tp1g06330, Tp1g07060, Tp1g07150, Tp1g07360, Tp1g07880, Tp1g07890, Tp1g08320, Tp1g09750, Tp1g10700, Tp1g10960, Tp1g11130, Tp1g11580, Tp1g11950, Tp1g12120, Tp1g12380, Tp1g12390, Tp1g13360, Tp1g13750, Tp1g14740, Tp1g14870, Tp1g15220, Tp1g15490,
Tp1g15750, Tp1g16100, Tp1g16450, Tp1g16900, Tp1g17360, Tp1g18260, Tp1g18610, Tp1g18900, Tp1g19030, Tp1g19260, Tp1g19270, Tp1g19350, Tp1g19960, Tp1g21790, Tp1g22030, Tp1g23080, Tp1g23120, Tp1g23420, Tp1g23430, Tp1g24390, Tp1g24670, Tp1g25130, Tp1g25270, Tp1g26320, Tp1g26980,
Tp1g26990, Tp1g27080, Tp1g27100, Tp1g27210, Tp1g27680, Tp1g27980, Tp1g28510, Tp1g28550, Tp1g28560, Tp1g28770, Tp1g29050, Tp1g30470, Tp1g33540, Tp1g33770, Tp1g33800, Tp1g34120, Tp1g34140, Tp1g34200, Tp1g34510, Tp1g35240, Tp1g35630, Tp1g35840, Tp1g36030, Tp1g36790, Tp1g37790,
Tp1g37990, Tp1g38150, Tp1g38290, Tp1g38760, Tp1g38770, Tp1g39060, Tp1g39070, Tp1g39320, Tp1g39900, Tp1g39920, Tp1g40300, Tp1g40960, Tp1g41460, Tp1g41820, Tp1g41840, Tp1g41890, Tp2g00510, Tp2g01460, Tp2g02780, Tp2g03490, Tp2g03500, Tp2g03890, Tp2g04520, Tp2g04560, Tp2g07700,
Tp2g10290, Tp2g10970, Tp2g11240, Tp2g11980, Tp2g12120, Tp2g12390, Tp2g12400, Tp2g12650, Tp2g13900, Tp2g14010, Tp2g14490, Tp2g15800, Tp2g15870, Tp2g16370, Tp2g16430, Tp2g17910, Tp2g18170, Tp2g18250, Tp2g18710, Tp2g18840, Tp2g19360, Tp2g19390, Tp2g20620, Tp2g20630, Tp2g20670,
Tp2g20720, Tp2g20820, Tp2g21240, Tp2g22330, Tp2g22680, Tp2g22740, Tp2g22750, Tp2g23180, Tp2g24180, Tp2g24270, Tp2g24430, Tp2g24830, Tp2g25830, Tp2g26020, Tp2g26040, Tp2g26430, Tp2g26490, Tp2g26710, Tp2g26860, Tp2g27020, Tp2g27310, Tp2g27480, Tp2g27610, Tp2g27630, Tp2g27800,
Tp2g27870, Tp2g28050, Tp2g28190, Tp2g28270, Tp2g28320, Tp2g28510, Tp2g28570, Tp2g28800, Tp2g29040, Tp2g29150, Tp2g29780, Tp2g29800, Tp2g29880, Tp2g30140, Tp2g30370, Tp2g30400, Tp2g30550, Tp2g30590, Tp2g30600, Tp3g00030, Tp3g00180, Tp3g00560, Tp3g01140, Tp3g01270, Tp3g01340,
Tp3g01460, Tp3g01660, Tp3g02070, Tp3g02710, Tp3g02720, Tp3g03220, Tp3g03250, Tp3g03620, Tp3g04070, Tp3g04100, Tp3g04120, Tp3g04880, Tp3g04970, Tp3g05000, Tp3g05220, Tp3g05820, Tp3g06040, Tp3g06110, Tp3g06250, Tp3g06370, Tp3g06510, Tp3g06840, Tp3g07190, Tp3g07250, Tp3g07710,
Tp3g07800, Tp3g07960, Tp3g08070, Tp3g08230, Tp3g08240, Tp3g08490, Tp3g08500, Tp3g08760, Tp3g08810, Tp3g08960, Tp3g08980, Tp3g09180, Tp3g09200, Tp3g09700, Tp3g10020, Tp3g10050, Tp3g10070, Tp3g10150, Tp3g10180, Tp3g10410, Tp3g10440, Tp3g10490, Tp3g10610, Tp3g11410, Tp3g11500,
Tp3g11670, Tp3g11700, Tp3g13460, Tp3g13780, Tp3g13980, Tp3g14330, Tp3g14600, Tp3g15210, Tp3g15220, Tp3g15510, Tp3g15580, Tp3g15800, Tp3g16210, Tp3g16230, Tp3g16280, Tp3g16330, Tp3g16430, Tp3g16520, Tp3g16550, Tp3g16730, Tp3g16780, Tp3g16980, Tp3g17170, Tp3g17280, Tp3g17420,
Tp3g17870, Tp3g18000, Tp3g18030, Tp3g18060, Tp3g18690, Tp3g19070, Tp3g19320, Tp3g19410, Tp3g19740, Tp3g20360, Tp3g20800, Tp3g21170, Tp3g21780, Tp3g22330, Tp3g22750, Tp3g22970, Tp3g23320, Tp3g27310, Tp3g27480, Tp3g28220, Tp3g28400, Tp3g28490, Tp3g28570, Tp3g29240, Tp3g29900,
Tp3g30310, Tp3g30410, Tp3g30510, Tp3g30590, Tp3g31310, Tp3g31380, Tp3g31730, Tp3g31820, Tp3g32240, Tp3g33050, Tp3g33060, Tp3g33100, Tp3g33480, Tp3g34040, Tp4g00300, Tp4g00470, Tp4g00870, Tp4g00880, Tp4g01040, Tp4g01400, Tp4g01420, Tp4g01430, Tp4g01640, Tp4g02090, Tp4g02790,
Tp4g03070, Tp4g03100, Tp4g03510, Tp4g04310, Tp4g05180, Tp4g10000, Tp4g10330, Tp4g12500, Tp4g13680, Tp4g13690, Tp4g13700, Tp4g13840, Tp4g13920, Tp4g13980, Tp4g14200, Tp4g14330, Tp4g14790, Tp4g14830, Tp4g14930, Tp4g15890, Tp4g15910, Tp4g15940, Tp4g15950, Tp4g16250, Tp4g18200,
Tp4g18450, Tp4g18900, Tp4g19070, Tp4g19170, Tp4g19380, Tp4g19480, Tp4g19590, Tp4g19870, Tp4g20000, Tp4g20300, Tp4g20380, Tp4g21020, Tp4g21150, Tp4g21270, Tp4g21330, Tp4g21490, Tp4g21520, Tp4g22080, Tp4g22090, Tp4g22100, Tp4g22250, Tp4g22300, Tp4g22650, Tp4g22740, Tp4g23090,
Tp4g23100, Tp4g23460, Tp4g23710, Tp4g23920, Tp4g24890, Tp4g25250, Tp4g25460, Tp4g25470, Tp4g26070, Tp4g26360, Tp4g26490, Tp4g26590, Tp4g26680, Tp4g26820, Tp4g27350, Tp4g27550, Tp4g27820, Tp4g27890, Tp4g28300, Tp4g28960, Tp4g29330, Tp4g29450, Tp4g29840, Tp5g00030, Tp5g00090,
Tp5g00360, Tp5g00420, Tp5g00460, Tp5g01310, Tp5g01360, Tp5g01570, Tp5g01930, Tp5g02220, Tp5g03060, Tp5g03690, Tp5g03730, Tp5g04740, Tp5g04830, Tp5g05800, Tp5g06100, Tp5g06990, Tp5g07210, Tp5g07550, Tp5g07730, Tp5g07800, Tp5g08380, Tp5g08400, Tp5g08470, Tp5g08530, Tp5g09080,
Tp5g09300, Tp5g09320, Tp5g10000, Tp5g11320, Tp5g11710, Tp5g11730, Tp5g12450, Tp5g12670, Tp5g12710, Tp5g12890, Tp5g12900, Tp5g13150, Tp5g13170, Tp5g13290, Tp5g13430, Tp5g13520, Tp5g14300, Tp5g14420, Tp5g14490, Tp5g14720, Tp5g14780, Tp5g15750, Tp5g15770, Tp5g15960, Tp5g16180,
Tp5g17110, Tp5g17130, Tp5g20520, Tp5g21330, Tp5g22090, Tp5g22100, Tp5g23670, Tp5g23850, Tp5g24170, Tp5g24460, Tp5g25200, Tp5g25260, Tp5g25780, Tp5g26310, Tp5g26660, Tp5g26710, Tp5g26750, Tp5g26790, Tp5g26970, Tp5g27150, Tp5g27160, Tp5g28020, Tp5g29010, Tp5g29260, Tp5g29450,
Tp5g29550, Tp5g29600, Tp5g29890, Tp5g29990, Tp5g30360, Tp5g30370, Tp5g30940, Tp5g31170, Tp5g32250, Tp5g32640, Tp5g32780, Tp5g33060, Tp5g33090, Tp5g33270, Tp5g33680, Tp5g33720, Tp5g33760, Tp5g34120, Tp5g34250, Tp5g34500, Tp5g34590, Tp5g34750, Tp5g34850, Tp5g34910, Tp5g35220,
Tp5g35530, Tp5g35840, Tp5g35950, Tp5g35980, Tp6g00300, Tp6g00740, Tp6g01540, Tp6g01890, Tp6g02400, Tp6g02670, Tp6g03020, Tp6g03110, Tp6g03160, Tp6g03670, Tp6g03680, Tp6g03920, Tp6g04140, Tp6g05090, Tp6g05660, Tp6g05830, Tp6g07380, Tp6g07560, Tp6g08030, Tp6g08390, Tp6g08400,
Tp6g08980, Tp6g10940, Tp6g12400, Tp6g12970, Tp6g13210, Tp6g13730, Tp6g15120, Tp6g15140, Tp6g15460, Tp6g15780, Tp6g16000, Tp6g16190, Tp6g16390, Tp6g16870, Tp6g17050, Tp6g17150, Tp6g17920, Tp6g18520, Tp6g18820, Tp6g18910, Tp6g19010, Tp6g19020, Tp6g19290, Tp6g19570, Tp6g19710,
Tp6g20270, Tp6g20550, Tp6g20690, Tp6g21080, Tp6g21960, Tp6g22340, Tp6g22370, Tp6g22580, Tp6g22590, Tp6g22800, Tp6g23260, Tp6g23270, Tp6g23360, Tp6g23520, Tp6g23760, Tp6g24200, Tp6g25120, Tp6g25330, Tp6g25360, Tp6g25750, Tp6g25800, Tp6g26120, Tp6g26510, Tp6g26600, Tp6g26840,
Tp6g27370, Tp6g27470, Tp6g27850, Tp6g27940, Tp6g28850, Tp6g29230, Tp6g30260, Tp6g30460, Tp6g31040, Tp6g31270, Tp6g31350, Tp6g31440, Tp6g31490, Tp6g31760, Tp6g32440, Tp6g32590, Tp6g32600, Tp6g33390, Tp6g33980, Tp6g34090, Tp6g34540, Tp6g35640, Tp6g35720, Tp6g35760, Tp6g36060,
Tp6g36400, Tp6g36500, Tp6g36510, Tp6g36670, Tp6g36860, Tp6g36920, Tp6g37210, Tp6g37230, Tp6g37260, Tp6g38020, Tp6g38100, Tp6g38110, Tp6g38180, Tp6g38190, Tp6g38810, Tp6g38950, Tp6g38960, Tp6g39170, Tp6g39720, Tp6g40800, Tp6g41030, Tp6g41090, Tp7g00120, Tp7g00460, Tp7g03070,
Tp7g03540, Tp7g04090, Tp7g04360, Tp7g04430, Tp7g04510, Tp7g07410, Tp7g07700, Tp7g12110, Tp7g12200, Tp7g12920, Tp7g13060, Tp7g13990, Tp7g14200, Tp7g14330, Tp7g14360, Tp7g14660, Tp7g14670, Tp7g14700, Tp7g15550, Tp7g15570, Tp7g15630, Tp7g16750, Tp7g17880, Tp7g17890, Tp7g17900,
Tp7g18020, Tp7g18180, Tp7g18600, Tp7g19880, Tp7g19990, Tp7g20470, Tp7g20890, Tp7g21540, Tp7g22140, Tp7g22220, Tp7g23050, Tp7g23130, Tp7g23570, Tp7g23580, Tp7g23660, Tp7g23720, Tp7g23750, Tp7g24020, Tp7g24700, Tp7g24850, Tp7g24870, Tp7g25020, Tp7g25060, Tp7g26000, Tp7g26410,
Tp7g27250, Tp7g28180, Tp7g28270, Tp7g28590, Tp7g28600, Tp7g28670, Tp7g28720, Tp7g28860, Tp7g28910, Tp7g29210, Tp7g30270, Tp7g31070, Tp7g31240, Tp7g31280, Tp7g31630, Tp7g33050, Tp7g33480, Tp7g34320, Tp7g34410, Tp7g34900, Tp7g35120, Tp7g35470, Tp7g35550, Tp7g35870, Tp7g35880,
Tp7g36160, Tp7g36560, Tp7g36700, Tp7g36880, Tp7g36950, Tp7g37130, Tp7g37220, Tp7g37450, Tp7g37640
